Aminoacyl-tRNA synthetases in Marichromatium purpuratum 984

Genome GCF_000224005.2 (Gammaproteobacteria); 22 of 26 orthologous groups present.

- AlaS, Alanyl-tRNA synthetase (COG0013; EC 6.1.1.7): MARPU_RS14460 (WP_005224036.1, 869 aa)
  tRNA(Ala) + L-alanine + ATP = L-alanyl-tRNA(Ala) + AMP + diphosphate
- ArgS, Arginyl-tRNA synthetase (COG0018; EC 6.1.1.19): MARPU_RS15900 (WP_005223124.1, 588 aa)
  tRNA(Arg) + L-arginine + ATP = L-arginyl-tRNA(Arg) + AMP + diphosphate
- AspS, Aspartyl-tRNA synthetase (COG0173; EC 6.1.1.12): MARPU_RS13185 (WP_005221415.1, 592 aa)
  tRNA(Asp) + L-aspartate + ATP = L-aspartyl-tRNA(Asp) + AMP + diphosphate
- CysS, Cysteinyl-tRNA synthetase (COG0215; EC 6.1.1.16): MARPU_RS07115 (WP_005223801.1, 462 aa)
  tRNA(Cys) + L-cysteine + ATP = L-cysteinyl-tRNA(Cys) + AMP + diphosphate
- GatA, Asp-tRNAAsn/Glu-tRNAGln amidotransferase A subunit or related amidase (COG0154; EC 6.3.5.7): MARPU_RS16340 (WP_005222286.1, 484 aa)
  L-glutamyl-tRNA(Gln) + L-glutamine + ATP + H2O = L-glutaminyl-tRNA(Gln) + L-glutamate + ADP + phosphate + H(+)
- GatB, Asp-tRNAAsn/Glu-tRNAGln amidotransferase B subunit (COG0064): MARPU_RS00025 (WP_005222242.1, 480 aa)
- GatC, Asp-tRNAAsn/Glu-tRNAGln amidotransferase C subunit (COG0721): MARPU_RS16345 (WP_005222284.1, 95 aa)
- GlyS, Glycyl-tRNA synthetase beta subunit (COG0751; EC 6.1.1.14): MARPU_RS16325 (WP_005222296.1, 693 aa)
  tRNA(Gly) + glycine + ATP = glycyl-tRNA(Gly) + AMP + diphosphate
- GlyQ, Glycyl-tRNA synthetase alpha subunit (COG0752; EC 6.1.1.14): MARPU_RS16320 (WP_025275411.1, 301 aa)
  tRNA(Gly) + glycine + ATP = glycyl-tRNA(Gly) + AMP + diphosphate
- HisS, Histidyl-tRNA synthetase (COG0124; EC 6.1.1.21): MARPU_RS12690 (WP_005221606.1, 421 aa)
  tRNA(His) + L-histidine + ATP = L-histidyl-tRNA(His) + AMP + diphosphate + H(+)
- IleS, Isoleucyl-tRNA synthetase (COG0060; EC 6.1.1.5): MARPU_RS11505 (WP_005223599.1, 946 aa)
  tRNA(Ile) + L-isoleucine + ATP = L-isoleucyl-tRNA(Ile) + AMP + diphosphate
- LeuS, Leucyl-tRNA synthetase (COG0495; EC 6.1.1.4): MARPU_RS00885 (WP_005221912.1, 850 aa)
  tRNA(Leu) + L-leucine + ATP = L-leucyl-tRNA(Leu) + AMP + diphosphate
- LysU, Lysyl-tRNA synthetase (class II) (COG1190; EC 6.1.1.6): MARPU_RS07985 (WP_005223879.1, 509 aa)
  tRNA(Lys) + L-lysine + ATP = L-lysyl-tRNA(Lys) + AMP + diphosphate
- MetG, Methionyl-tRNA synthetase (COG0143; EC 6.1.1.10): MARPU_RS03890 (WP_005224365.1, 683 aa)
  tRNA(Met) + L-methionine + ATP = L-methionyl-tRNA(Met) + AMP + diphosphate
- PheS, Phenylalanyl-tRNA synthetase alpha subunit (COG0016; EC 6.1.1.20): MARPU_RS05480 (WP_005220604.1, 343 aa)
  tRNA(Phe) + L-phenylalanine + ATP = L-phenylalanyl-tRNA(Phe) + AMP + diphosphate + H(+)
- PheT, Phenylalanyl-tRNA synthetase beta subunit (COG0072; EC 6.1.1.20): MARPU_RS05485 (WP_005220606.1, 792 aa)
  tRNA(Phe) + L-phenylalanine + ATP = L-phenylalanyl-tRNA(Phe) + AMP + diphosphate + H(+)
- ProS, Prolyl-tRNA synthetase (COG0442; EC 6.1.1.15): MARPU_RS04430 (WP_005220231.1, 574 aa)
  tRNA(Pro) + L-proline + ATP = L-prolyl-tRNA(Pro) + AMP + diphosphate
- SerS, Seryl-tRNA synthetase (COG0172; EC 6.1.1.11): MARPU_RS08690 (WP_005224148.1, 424 aa)
  (1) tRNA(Ser) + L-serine + ATP = L-seryl-tRNA(Ser) + AMP + diphosphate + H(+). (2) tRNA(Sec) + L-serine + ATP = L-seryl-tRNA(Sec) + AMP + diphosphate + H(+)
- TrpS, Tryptophanyl-tRNA synthetase (COG0180; EC 6.1.1.2): MARPU_RS08910 (WP_005224192.1, 405 aa)
  tRNA(Trp) + L-tryptophan + ATP = L-tryptophyl-tRNA(Trp) + AMP + diphosphate + H(+)
- TyrS, Tyrosyl-tRNA synthetase (COG0162; EC 6.1.1.1): MARPU_RS01310 (WP_005221715.1, 400 aa)
  tRNA(Tyr) + L-tyrosine + ATP = L-tyrosyl-tRNA(Tyr) + AMP + diphosphate + H(+)
- ThrS, Threonyl-tRNA synthetase (COG0441; EC 6.1.1.3): MARPU_RS05460 (WP_005220596.1, 638 aa)
  tRNA(Thr) + L-threonine + ATP = L-threonyl-tRNA(Thr) + AMP + diphosphate + H(+)
- ValS, Valyl-tRNA synthetase (COG0525; EC 6.1.1.9): MARPU_RS10265 (WP_005224310.1, 947 aa)
  tRNA(Val) + L-valine + ATP = L-valyl-tRNA(Val) + AMP + diphosphate
Not found in this genome: AsnS (COG0017), GRS1 (COG0423), LysS (COG1384), SepRS (COG2024)
